MapMan bin: Vesicle trafficking > post-Golgi trafficking > clathrin coated vesicle (CCV) machinery > AP-5 cargo adaptor complex > large subunit zeta (AP5Z)
Species: Lupinus albus
Database: MapMan bin assignment (PLAZA 5.0)
Identifier: 22.3.1.6.1
Parent bin: Vesicle trafficking > post-Golgi trafficking > clathrin coated vesicle (CCV) machinery > AP-5 cargo adaptor complex

Genes assigned to this bin (1):
- Lalb_Chr03g0030071
